Organism: Rattus norvegicus (translated from human by orthology)

Regulation collected from pathway and interaction resources:
Foxp3 regulates transcription of [this gene product] [HTRIdb; PMID 20554955]
Binding partners, no direction known: A0A0G2JTE5 [HPRD, SPIKE; PMID 15102850, 17145710]

Target: A6IJX8
Identifier: A6IJX8